Nucleotides and nucleic acids in Jeotgalicoccus psychrophilus DSM 19085
Subsystem of EMBL GEMs Jeotgalicoccus psychrophilus DSM 19085, a genome-scale metabolic model of Jeotgalicoccus psychrophilus DSM 19085. It holds 11 reactions and 3 genes.
The model file names no subsystems; reactions are grouped by the subsystem or pathway that their identifiers have in BiGG, VMH, KEGG or MetaCyc, so a group may be only a fragment of its pathway.

reaction | equation | compartment | EC | gene rule | PMID
3  nucleotidase  3  AMP | H2O + 3'-AMP → Adenosine + Phosphate | cytosol | 3.1.3.6 | WP_084135706.1 | -
3  nucleotidase  3  UMP | H2O + 3'-UMP → Phosphate + Uridine | cytosol | 3.1.3.6 | WP_084135706.1 | -
3  nucleotidase  3  cMP | H2O + 3'-cmp → Cytidine + Phosphate | cytosol | 3.1.3.6 | WP_084135706.1 | -
3  nucleotidase  guanosine 3  phosphate | H2O + 3'-GMP → Guanosine + Phosphate | cytosol | 3.1.3.6 | WP_084135706.1 | -
Deoxycytidine kinase | ATP + Deoxycytidine → ADP + DCMP + H+ | cytosol | 2.7.1.145, 2.7.1.213, 2.7.1.74 | WP_026859578.1 | -
NAD kinase  GTP | GTP + NAD+ → GDP + H+ + NADP+ | cytosol | 2.7.1.23 | WP_026859684.1 | -
NAD kinase  dATP | DATP + NAD+ → DADP + H+ + NADP+ | cytosol | 2.7.1.23 | WP_026859684.1 | -
NAD kinase  dGTP | DGTP + NAD+ → DGDP + H+ + NADP+ | cytosol | 2.7.1.23 | WP_026859684.1 | -
NAD kinase  dCTP | DCTP + NAD+ → DCDP + H+ + NADP+ | cytosol | 2.7.1.23 | WP_026859684.1 | -
NAD kinase  dTTP | DTTP + NAD+ → DTDP + H+ + NADP+ | cytosol | 2.7.1.23 | WP_026859684.1 | -
Uricase | 2 H2O + O2 + Urate → Allantoin + CO2 + Hydrogen peroxide | cytosol | 1.7.3.3 | - | -

Genes: WP_084135706.1, WP_026859578.1, WP_026859684.1